Acetyl-CoA biosynthesis in Cladophialophora bantiana CBS 173.52

Class: Metabolic intermediate biosynthesis. Proteins placed by automatic annotation (unreviewed entries).

Sub-pathway: acetyl-CoA from acetate
Step 1 of 2: acetate kinase (EC 2.7.2.1). Genes: Z519_11922 (A0A0D2FLL7)
  acetate + ATP = acetyl phosphate + ADP [RHEA:11352]
